Iron-sulfur cluster biosynthesis in Acinetobacter suaedae

Class: Cofactor biosynthesis. Proteins placed by automatic annotation (unreviewed entries).

Member: cysteine desulfurase (EC 2.8.1.7). Genes: iscS (F2A31_06565, A0A5P1USR0)
  (sulfur carrier)-H + L-cysteine = (sulfur carrier)-SH + L-alanine [RHEA:43892]
